One subsystem of 753.27 (emmamglass/Bacterial_Pathogens_GENRE_Database), a genome-scale metabolic model of Pasteurella canis: 4 reactions and 4 genes.
The model file names no subsystems; reactions are grouped by the subsystem or pathway that their identifiers have in BiGG, VMH, KEGG or MetaCyc, so a group may be only a fragment of its pathway.
Gene identifiers with a prefix, such as dca:Desca_0852, appear to be sequence matches in KEGG and can belong to other species.

reaction | equation | compartment | EC | gene rule | PMID
rxn07824 | 2,4-Diamino-6-nitrotoluene ⇌ 2,4-Diamino-6-hydroxylaminotoluene | cytosol | 1.12.99.6, 1.2.7.1, 1.2.99.2 | dca:Desca_0852 or cthm:CFE_0172 | -
rxn07804 | Trinitrotoluene + 2 NADPH + 2 H+ ⇌ 4-Hydroxylamino-2,6-dinitrotoluene + H2O + 2 NADP | cytosol | 1.-.-.- | fki:FK004_03180 or ctak:4412677_00634 | -
rxn07807 | 2 NADH + 2 H+ + Trinitrotoluene ⇌ H2O + 2 NAD + 4-Hydroxylamino-2,6-dinitrotoluene | cytosol | 1.-.-.- | fki:FK004_03180 or ctak:4412677_00634 | -
rxn07832 | 2 NADH + 2 H+ + Trinitrotoluene ⇌ 2-Hydroxylamino-4,6-dinitrotoluene + H2O + 2 NAD | cytosol | 1.-.-.- | fki:FK004_03180 or ctak:4412677_00634 | -

Genes: dca:Desca_0852, cthm:CFE_0172, fki:FK004_03180, ctak:4412677_00634

Subsystem: Nitrotoluene degradation